Activation of BID and translocation to mitochondria

Organism: Gallus gallus
Source: Reactome R-GGA-75108; GO: positive regulation of protein localization to mitochondrion (GO:1903749)

Inferred computationally, by protein orthology, from the curated human pathway; names of forms and residue numbers follow that pathway's proteins.

Parent pathway: Intrinsic Pathway for Apoptosis

References, PMID: 14634621, 9727492

Steps in order:

1. Caspase-8 activates BID by cleavage
Inputs: BID(1-195)
Outputs: BID(61-195)
Location: cytosol
Enzyme or catalyst: active caspase-8, cysteine-type endopeptidase activity (active unit: Caspase-8 dimer) (EC 3.4.22.-)
Where:
  active caspase-8 = complex of 2 Caspase-8 dimer
  Caspase-8 dimer = complex of CASP8(217-374), CASP8(385-479)
References, PMID: 9873064, 12804595
Leads to: step 2

2. Myristoylation of tBID by NMT1
Inputs: BID(61-195)
Outputs: MYS-BID(61-195)
Location: cytosol
Enzyme or catalyst: NMT1, myristoyltransferase activity (EC 2.3.1)
Where:
  MYS-BID(61-195): with myristoylated residue
References, PMID: 11099414
Leads to: step 3

3. Translocation of tBID to mitochondria
Inputs: MYS-BID(61-195) [cytosol]
Outputs: MYS-BID(61-195) [mitochondrial outer membrane]
References, PMID: 11099414
Leads on, in another pathway, to: Release of Cytochrome c from mitochondria (in Release of apoptotic factors from the mitochondria); Sequestration of tBID by BCL-2 (in BH3-only proteins associate with and inactivate anti-apoptotic BCL-2 members); Release of SMAC (DIABLO) from mitochondria (in Release of apoptotic factors from the mitochondria); BH3-only proteins associate with and inactivate anti-apoptotic BCL-2 (in BH3-only proteins associate with and inactivate anti-apoptotic BCL-2 members); tBID binds to inactive BAK protein (in Activation and oligomerization of BAK protein); BH3 only proteins associate with and inactivate anti-apoptotic BCL-XL (in BH3-only proteins associate with and inactivate anti-apoptotic BCL-2 members)

Members (3): BID, CASP8, NMT1